One subsystem of EMBL GEMs Amphritea japonica ATCC BAA 1530 JAMM 1866, a genome-scale metabolic model of Amphritea japonica ATCC BAA 1530 JAMM 1866: 20 reactions and 33 genes.
The model file names no subsystems; reactions are grouped by the subsystem or pathway that their identifiers have in BiGG, VMH, KEGG or MetaCyc, so a group may be only a fragment of its pathway.

- D-Lactate + Ubiquinone-8 => Pyruvate + Ubiquinol-8 in the cytosol. D-lactate dehydrogenase, encoded by WP_019620080.1.
- L-Lactate + Ubiquinone-8 => Pyruvate + Ubiquinol-8 in the cytosol. L-Lactate dehydrogenase (ubiquinone) (EC 1.1.2.3), encoded by WP_019619991.1 and WP_019619992.1 and WP_019619993.1.
- H+ + Nicotinamide adenine dinucleotide - reduced + Ubiquinone-8 => Nicotinamide adenine dinucleotide + Ubiquinol-8 in the cytosol. NADH dehydrogenase (ubiquinone-8 ), encoded by WP_019622317.1.
- H+ + Nicotinamide adenine dinucleotide phosphate - reduced + Ubiquinone-8 => Nicotinamide adenine dinucleotide phosphate + Ubiquinol-8 in the cytosol. NADPH Quinone Reductase (Ubiquinone-8), encoded by WP_019622353.1.
- Nicotinamide adenine dinucleotide + Nicotinamide adenine dinucleotide phosphate - reduced => Nicotinamide adenine dinucleotide - reduced + Nicotinamide adenine dinucleotide phosphate in the cytosol. NAD transhydrogenase (EC 1.6.1.3), encoded by WP_019621696.1.
- 2 H+ [cytosol] + Nitrate [cytosol] + Ubiquinol-8 [cytosol] => H2O [cytosol] + Nitrite [cytosol] + Ubiquinone-8 [cytosol] + 2 H+ [extracellular space]. Nitrate reductase (Ubiquinol-8), encoded by WP_019620139.1 and WP_019620140.1 and WP_019620141.1 and WP_019620142.1.
- 5 H+ + 3 Nicotinamide adenine dinucleotide - reduced + Nitrite => 2 H2O + 3 Nicotinamide adenine dinucleotide + Ammonium in the cytosol. Nitrite Reductase (NADH) (EC 1.7.1.4), encoded by WP_019620382.1 and WP_019620383.1.
- 2 H+ [cytosol] + Nitrate [cytosol] + Ubiquinol-8 [cytosol] => H2O [cytosol] + Nitrite [cytosol] + Ubiquinone-8 [cytosol] + 2 H+ [periplasm]. Nitrate reductase (Ubiquinol-8) (periplasm), encoded by WP_019620139.1 and WP_019620140.1 and WP_019620141.1 and WP_019620142.1.
- H+ + Nicotinamide adenine dinucleotide phosphate - reduced + Ubiquinone => Nicotinamide adenine dinucleotide phosphate + Ubiquinol in the cytosol. QRr, encoded by WP_019621280.1.
- Ubiquinone-8 + Succinate => Fumarate + Ubiquinol-8 in the cytosol. Succinate dehydrogenase (irreversible), encoded by WP_019621581.1 and WP_019621582.1 and WP_019621583.1 and WP_026340104.1.
- H+ + Nicotinamide adenine dinucleotide phosphate - reduced + Oxidized thioredoxin => Nicotinamide adenine dinucleotide phosphate + Reduced thioredoxin in the cytosol. Thioredoxin reductase (NADPH) (EC 1.8.1.9), encoded by WP_019621243.1 or WP_019623295.1 or (WP_019622777.1 and WP_019623295.1).
- 0.5 O2 + 2 Ferrocytochrome c C42H53FeN8O6S2 => H2O + 2 Ferricytochrome c in the cytosol. CYO1b, encoded by (WP_019622229.1 and WP_019622231.1 and WP_019622232.1 and WP_083935378.1) or (WP_019623187.1 and WP_019623188.1 and WP_019623189.1 and WP_040405092.1).
- 2 H+ [cytosol] + Ubiquinol-8 [cytosol] + 2 Ferricytochrome c [cytosol] => Ubiquinone-8 [cytosol] + 2 H+ [periplasm] + 2 Ferrocytochrome c C42H53FeN8O6S2 [cytosol]. CYO1 KT, encoded by WP_019621899.1 and WP_019621900.1 and WP_019621901.1.
- 2-Demethylmenaquinol 8 [cytosol] + Dimethyl sulfoxide [extracellular space] => 2-Demethylmenaquinone 8 [cytosol] + Dimethyl sulfide [extracellular space] + H2O [extracellular space]. Dimethyl sulfoxide reductase (Demethylmenaquinol 8), no gene assigned.
- 2-Demethylmenaquinone 8 + H+ + Nicotinamide adenine dinucleotide - reduced => 2-Demethylmenaquinol 8 + Nicotinamide adenine dinucleotide in the cytosol. NADH dehydrogenase (demethylmenaquinone-8 & 0 protons), encoded by WP_019622317.1.
- L-Lactate + Menaquinone 8 => Menaquinol 8 + Pyruvate in the cytosol. L-Lactate dehydrogenase (menaquinone) (EC 1.1.2.3), encoded by WP_019619991.1 and WP_019619992.1 and WP_019619993.1.
- 2 H+ [cytosol] + Menaquinol 8 [cytosol] + Nitrate [cytosol] => H2O [cytosol] + Menaquinone 8 [cytosol] + Nitrite [cytosol] + 2 H+ [extracellular space]. Nitrate reductase (Menaquinol-8), encoded by WP_019620139.1 and WP_019620140.1 and WP_019620141.1 and WP_019620142.1.
- H+ + Menaquinone 8 + Nicotinamide adenine dinucleotide - reduced => Menaquinol 8 + Nicotinamide adenine dinucleotide in the cytosol. NADH dehydrogenase (menaquinone-8 & 0 protons), encoded by WP_019621615.1 or WP_019622317.1.
- 2 H+ [cytosol] + Menaquinol 8 [cytosol] + Nitrate [cytosol] => H2O [cytosol] + Menaquinone 8 [cytosol] + Nitrite [cytosol] + 2 H+ [periplasm]. Nitrate reductase (Menaquinol-8) (periplasm), encoded by WP_019620139.1 and WP_019620140.1 and WP_019620141.1 and WP_019620142.1.
- H+ + Menaquinone 8 + Nicotinamide adenine dinucleotide phosphate - reduced => Menaquinol 8 + Nicotinamide adenine dinucleotide phosphate in the cytosol. NADPH Quinone Reductase (Menaquinone-8), encoded by WP_019621615.1.

Subsystem: Oxidative Phosphorylation